Protoporphyrin-IX biosynthesis in Marinomonas mediterranea MMB-1

Class: Porphyrin-containing compound metabolism. Proteins placed by automatic annotation (unreviewed entries).

Sub-pathway: 5-aminolevulinate from L-glutamyl-tRNA(Glu)
Step 1 of 2: glutamyl-tRNA reductase (EC 1.2.1.70). Genes: hemA (Marme_2964, F2K0U3)
  (S)-4-amino-5-oxopentanoate + tRNA(Glu) + NADP(+) = L-glutamyl-tRNA(Glu) + NADPH + H(+) [RHEA:12344]
Step 2 of 2: glutamate-1-semialdehyde 2,1-aminomutase (EC 5.4.3.8). Genes: hemL (Marme_3188, F2K316)
  (S)-4-amino-5-oxopentanoate = 5-aminolevulinate [RHEA:14265]

Sub-pathway: coproporphyrinogen-III from 5-aminolevulinate
Step 1 of 4: porphobilinogen synthase (EC 4.2.1.24). Genes: Marme_3465 (F2JTR1)
  2 5-aminolevulinate = porphobilinogen + 2 H2O + H(+) [RHEA:24064]
Step 2 of 4: hydroxymethylbilane synthase (EC 2.5.1.61). Genes: hemC (Marme_2954, F2K0T3)
  4 porphobilinogen + H2O = hydroxymethylbilane + 4 NH4(+) [RHEA:13185]
Step 3 of 4: uroporphyrinogen-III synthase (EC 4.2.1.75). Genes: Marme_2955 (F2K0T4)
  hydroxymethylbilane = uroporphyrinogen III + H2O [RHEA:18965]
Step 4 of 4: uroporphyrinogen decarboxylase (EC 4.1.1.37). Genes: hemE (Marme_3381, F2K4V4)
  uroporphyrinogen III + 4 H(+) = coproporphyrinogen III + 4 CO2 [RHEA:19865]

Sub-pathway: protoporphyrinogen-IX from coproporphyrinogen-III (AdoMet route)
Step 1 of 1: coproporphyrinogen dehydrogenase (EC 1.3.98.3). Genes: Marme_2170 (F2K4M0)
  coproporphyrinogen III + 2 S-adenosyl-L-methionine = protoporphyrinogen IX + 2 5'-deoxyadenosine + 2 L-methionine + 2 CO2 [RHEA:15425]

Sub-pathway: protoporphyrinogen-IX from coproporphyrinogen-III (O2 route)
Step 1 of 1: coproporphyrinogen oxidase (EC 1.3.3.3). Genes: hemF (Marme_0069, F2JVB7)
  coproporphyrinogen III + O2 + 2 H(+) = protoporphyrinogen IX + 2 CO2 + 2 H2O [RHEA:18257]

Sub-pathway: protoporphyrin-IX from protoporphyrinogen-IX
Step 1 of 1. Genes: Marme_3189 (F2K317)
  protoporphyrinogen IX + 3 A = protoporphyrin IX + 3 AH2 [RHEA:62000]
